Organism: Candidatus Synechococcus spongiarum LMB bulk15M. Proteins placed by automatic annotation (unreviewed entries).

Sub-pathway: S-adenosyl-L-methionine from L-methionine
Step 1 of 1: methionine adenosyltransferase (EC 2.5.1.6). Genes: metK (BV61_03125, A0A1T1D0C7)
  L-methionine + ATP + H2O = S-adenosyl-L-methionine + phosphate + diphosphate [RHEA:21080]

Pathway: S-adenosyl-L-methionine biosynthesis (amino-acid biosynthesis) in Candidatus Synechococcus spongiarum LMB bulk15M.
